A KEGG organism pathway
Organism: Strix uralensis (Ural owl) (Eukaryotes > Animals > Birds > Strigiformes)
Genes are placed on KEGG's reference pathway by orthology. The organism may not use every step.
Only part of this genome's gene assignments is listed here.

[Interactions and regulation (reference wiring, genes placed by orthology)]
* SFN inhibits the complex of CDK1 + CCNB2.
* ATR activates CHEK1 by phosphorylation.
* GADD45B/GADD45G/GADD45A inhibits the complex of CDK1 + CCNB2.
* SIVA1 inhibits BCL2L1 and BCL2.
* SIAH1 acts indirectly on CYCS/141944955 [CYC].
* CYCS/141944955 [CYC] activates CASP9.
* CASP9 activates CASP3.
* BID acts indirectly on CYCS/141944955 [CYC].
* APAF1 activates CASP9.
* MDM4 activates MDM2.
* IGFBP3 inhibits IGF1.

[Genes]
* PTEN (141945703): phosphatidylinositol-3,4,5-trisphosphate 3-phosphatase and dual-specificity protein phosphatase PTEN [K01110; EC 3.1.3.16, 3.1.3.48, 3.1.3.67]
* APAF1 (141944349): apoptotic protease-activating factor [K02084]
* CDK1 (141945787): cyclin-dependent kinase 1 [K02087; EC 2.7.11.22, 2.7.11.23]
* CDK4 (141936564): cyclin-dependent kinase 4 [K02089; EC 2.7.11.22]
* CDK6 (141941570): cyclin-dependent kinase 6 [K02091; EC 2.7.11.22]
* BCL2 (141945387): apoptosis regulator Bcl-2 [K02161]
* CASP3 (141942653): caspase 3 [K02187; EC 3.4.22.56]
* CHEK1 (141935140): serine/threonine-protein kinase CHEK1 [K02216; EC 2.7.11.1]
* CASP9 (141953938): caspase 9 [K04399; EC 3.4.22.62]
* GADD45B (141935451): growth arrest and DNA-damage-inducible protein [K04402]
* GADD45G (141937612): growth arrest and DNA-damage-inducible protein [K04402]
* GADD45A (141946786): growth arrest and DNA-damage-inducible protein [K04402]
* CCND1 (141950365): G1/S-specific cyclin-D1 [K04503]
* SIAH1 (141948884): E3 ubiquitin-protein ligase SIAH1 [K04506; EC 2.3.2.27]
* BCL2L1 (141951865): Bcl-2-like 1 (apoptosis regulator Bcl-X) [K04570]
* ADGRB1 (141951998): adhesion G protein-coupled receptor B1 [K04596]
* BID (141944688): BH3 interacting domain death agonist [K04726]
* ATM (141939756): serine-protein kinase ATM [K04728; EC 2.7.11.1]
* IGF1 (141943825): insulin-like growth factor 1 [K05459]
* CD82 (141935873): CD82 antigen [K06509]
* CCNE1 (141948819): G1/S-specific cyclin-E1 [K06626]
* CCNE2 (141950232): G1/S-specific cyclin-E1 [K06626]
* ATR (141947022): serine/threonine-protein kinase ATR [K06640; EC 2.7.11.1]
* MDM2 (141944257): E3 ubiquitin-protein ligase Mdm2 [K06643; EC 2.3.2.27]
* SFN (141954598): stratifin [K06644]
* TSC2 (141950570): tuberous sclerosis 2 [K07207]
* CYCS (141940856): cytochrome c [K08738]
* 141944955: cytochrome c [K08738]
* MDM4 (141954439): protein Mdm4 [K10127]
* PIDD1 (141950494): leucine-rich repeats and death domain-containing protein [K10130]
* PMAIP1 (141938118): phorbol-12-myristate-13-acetate-induced protein 1 [K10131]
* TP53I3 (141940501): NADPH:quinone reductase [K10133; EC 1.6.5.5]
* EI24 (141935065): etoposide-induced 2.4 mRNA [K10134]
* IGFBP3 (141943993): insulin-like growth factor-binding protein 3 [K10138]
* SERPINB5 (141953962): serpin B5 [K10139]
* SESN3 (141939789): sestrin 1/3 [K10141]
* SESN1 (141940771): sestrin 1/3 [K10141]
* 141949345: sestrin 1/3 [K10141]
* STEAP3 (141945461): metalloreductase STEAP3 [K10142; EC 1.16.1.-]
* COP1 (141946736): E3 ubiquitin-protein ligase RFWD2 [K10143; EC 2.3.2.27]
* RCHY1 (141942929): RING finger and CHY zinc finger domain-containing protein 1 [K10144; EC 2.3.2.27]
* CCNG1 (141949520): cyclin G1 [K10145]
* PPM1D (141952815): protein phosphatase 1D [K10147; EC 3.1.3.16]
* TP73 (141953786): tumor protein p73 [K10148]
* CCND2 (141944823): G1/S-specific cyclin-D2 [K10151]
* CCND3 (141954246): G1/S-specific cyclin-D3 [K10152]
* RRM2 (141941726): ribonucleoside-diphosphate reductase subunit M2 [K10808; EC 1.17.4.1]
* RRM2B (141950668): ribonucleoside-diphosphate reductase subunit M2 [K10808; EC 1.17.4.1]
* THBS1 (141943234): thrombospondin 1 [K16857]
* GORAB (141946687): RAB6-interacting Golgin [K19748]
* CCNB2 (141948142): G2/mitotic-specific cyclin-B2 [K21770]
* SIVA1 (141943504): apoptosis regulatory protein Siva [K22744]
* AIFM2 (141945749): apoptosis-inducing factor 2 [K22745]

The pathway described above: p53 signaling pathway - Strix uralensis (Ural owl)
KEGG pathway sura04115
Class: Cellular Processes > Cell growth and death

p53 activation is induced by a number of stress signals, including DNA damage, oxidative stress and activated oncogenes. The p53 protein is employed as a transcriptional activator of p53-regulated genes. This results in three major outputs; cell cycle arrest, cellular senescence or apoptosis. Other p53-regulated gene functions communicate with adjacent cells, repair the damaged DNA or set up positive and negative feedback loops that enhance or attenuate the functions of the p53 protein and integrate these stress responses with other signal transduction pathways.
